Heme O biosynthesis in Acinetobacter tandoii DSM 14970 = CIP 107469

Class: Porphyrin-containing compound metabolism. Proteins placed by automatic annotation (unreviewed entries).

Sub-pathway: heme O from protoheme
Step 1 of 1: heme o synthase (EC 2.5.1.141). Genes: cyoE (I593_01313, R9B2A7)
  heme b + (2E,6E)-farnesyl diphosphate + H2O = Fe(II)-heme o + diphosphate [RHEA:28070]
